Ligand: ICAM1
Organism: Callithrix jacchus

Receptors in cell-cell communication lists:
IL2RA: listed by ConnectomeDB2025; inferred from the human pair; PMID 1976256
ITGAL: listed by ConnectomeDB2025; inferred from the human pair; PMID 11353828, 15728350
ITGAM: listed by ConnectomeDB2025; inferred from the human pair; PMID 11073102, 9488691
ITGAX: listed by ConnectomeDB2025; inferred from the human pair; PMID 16252253
ITGB2: listed by ConnectomeDB2025; inferred from the human pair; PMID 11353828, 14507735, 15728350, 16252253, 22996336, 9780171
SPN: listed by ConnectomeDB2025; inferred from the human pair; PMID 1683685